Organism: Blastopirellula marina. Proteins placed by automatic annotation (unreviewed entries).

Sub-pathway: D-ribose 5-phosphate from beta-D-ribopyranose
Step 2 of 2: ribokinase (EC 2.7.1.15). Genes: rbsK (C5Y96_23360, A0A2S8F0T0), rbsK (C5Y83_26970, A0A2S8FC03)
  D-ribose + ATP = D-ribose 5-phosphate + ADP + H(+) [RHEA:13697]

Not placed at a step:
Member: deoxyribokinase (EC 2.7.1.229). Genes: rbsK (C5Y98_08725, A0A2S8G2J3)
  2-deoxy-D-ribose + ATP = 2-deoxy-D-ribose 5-phosphate + ADP + H(+) [RHEA:30871]

Pathway: D-ribose degradation (carbohydrate metabolism) in Blastopirellula marina.
